Sulfate assimilation in Mucor lusitanicus CBS 277.49

Class: Sulfur metabolism. Proteins placed by automatic annotation (unreviewed entries).

Member: sulfate adenylyltransferase (EC 2.7.7.4); adenylyl-sulfate kinase (EC 2.7.1.25). Genes: MET3 (MUCCIDRAFT_104093, A0A168Q662)
  sulfate + ATP + H(+) = adenosine 5'-phosphosulfate + diphosphate [RHEA:18133]
  adenosine 5'-phosphosulfate + ATP = 3'-phosphoadenylyl sulfate + ADP + H(+) [RHEA:24152]
